One subsystem of AGORA2 Gemella morbillorum M424, a genome-scale metabolic model of Gemella morbillorum M424, version 2.01: 51 reactions.
Reactions are grouped by the subsystem they have in other AGORA2 strains.

reaction | equation | compartment | EC | gene rule | PMID
enoyl-[acyl-carrier-protein] reductase (NADH) (n-C12:1) | H+ + NADH + trans-3-cis-5-dodecenoyl-[acyl-carrier protein] => cis-dodec-5-enoyl-[acyl-carrier protein] (n-C12:1) + NAD+ | cytoplasm | 1.3.1.9 | - | -
10-methyl-3-hydroxy-dodecanoyl-ACP hydro-lyase | 10-methyl-3-hydroxy-dodecanoyl-ACP => 10-methyl-trans-dodec-2-enoyl-ACP + H2O | cytoplasm | 4.2.1.59 | - | -
10mtddec2eACP[c][e]:nad[c]P+ oxidoreductase (A-specific) | 10-methyl-trans-dodec-2-enoyl-ACP + H+ + NADPH => 10-methyl-dodecanoyl-ACP + NADP+ | cytoplasm | 1.3.1.10 | - | -
10-methyl-dodecanoyl-ACPmalonyl-[acyl-carrier-protein] C-acyltransferase (decarboxylating) | 10-methyl-dodecanoyl-ACP + H+ + Malonyl-[acyl-carrier protein] => 12-methyl-3-oxo-tetra-decanoyl-ACP + acyl carrier protein + CO2 | cytoplasm | 2.3.1.41 | - | -
12-methyl-3-oxo-tetra-decanoyl-ACPNADP+ oxidoreductase | 12-methyl-3-oxo-tetra-decanoyl-ACP + H+ + NADPH <=> 12-methyl-3-hydroxy-tetra-decanoyl-ACP + NADP+ | cytoplasm | 1.1.1.100 | - | -
12-methyl-3-hydroxy-tetra-decanoyl-ACP hydro-lyase | 12-methyl-3-hydroxy-tetra-decanoyl-ACP => 12-methyl-trans-tetra-dec-2-enoyl-ACP + H2O | cytoplasm | 4.2.1.59 | - | -
12mtmrs2eACP[c][e]:nad[c]P+ oxidoreductase (A-specific) | 12-methyl-trans-tetra-dec-2-enoyl-ACP + H+ + NADPH => 12-methyl-tetra-decanoyl-ACP + NADP+ | cytoplasm | 1.3.1.10 | - | -
12-methyl-tetra-decanoyl-ACPmalonyl-[acyl-carrier-protein] C-acyltransferase (decarboxylating) | 12-methyl-tetra-decanoyl-ACP + H+ + Malonyl-[acyl-carrier protein] => 14-methyl-3-oxo-hexa-decanoyl-ACP + acyl carrier protein + CO2 | cytoplasm | 2.3.1.41 | - | -
14-methyl-3-oxo-hexa-decanoyl-ACPNADP+ oxidoreductase | 14-methyl-3-oxo-hexa-decanoyl-ACP + H+ + NADPH <=> 14-methyl-3-hydroxy-hexa-decanoyl-ACP + NADP+ | cytoplasm | 1.1.1.100 | - | -
14-methyl-3-hydroxy-hexa-decanoyl-ACP hydro-lyase | 14-methyl-3-hydroxy-hexa-decanoyl-ACP => 14-methyl-trans-hexa-dec-2-enoyl-ACP + H2O | cytoplasm | 4.2.1.59 | - | -
14mtpalm2eACP[c][e]:nad[c]P+ oxidoreductase (A-specific) | 14-methyl-trans-hexa-dec-2-enoyl-ACP + H+ + NADPH => 14-methyl-hexa-decanoyl-ACP + NADP+ | cytoplasm | 1.3.1.10 | - | -
acyl-[acyl-carrier-protein] synthetase  (n-C18:0) | acyl carrier protein + ATP + octadecanoate (n-C18:0) => AMP + Octadecanoyl-ACP (n-C18:0ACP) + Diphosphate | cytoplasm | 6.2.1.20 | - | -
Fatty acid biosynthesis (n-C18:0), reversed | 7 acyl carrier protein + 7 CO2 + 8 H2O + 16 NADP+ + Octadecanoyl-ACP (n-C18:0ACP) => Acetoacetyl-ACP + 23 H+ + 7 Malonyl-[acyl-carrier protein] + 16 NADPH | cytoplasm | - | - | -
11-methyl-dodecanoyl-ACPmalonyl-[acyl-carrier-protein] C-acyltransferase (decarboxylating) | 11-methyl-dodecanoyl-ACP + H+ + Malonyl-[acyl-carrier protein] => 13-methyl-3-oxo-tetra-decanoyl-ACP + acyl carrier protein + CO2 | cytoplasm | 2.3.1.41 | - | -
13-methyl-3-oxo-tetra-decanoyl-ACPNADP+ oxidoreductase | 13-methyl-3-oxo-tetra-decanoyl-ACP + H+ + NADPH <=> 13-methyl-3-hydroxy-tetra-decanoyl-ACP + NADP+ | cytoplasm | 1.1.1.100 | - | -
13-methyl-3-hydroxy-tetra-decanoyl-ACP hydro-lyase | 13-methyl-3-hydroxy-tetra-decanoyl-ACP => 13-methyl-trans-tetra-dec-2-enoyl-ACP + H2O | cytoplasm | 4.2.1.59 | - | -
13-methyl-trans-tetra-dec-2-enoyl-ACPNAD+ oxidoreductase (A-specific) | 13-methyl-trans-tetra-dec-2-enoyl-ACP + H+ + NADH => 13-methyl-tetra-decanoyl-ACP + NAD+ | cytoplasm | 1.3.1.9 | - | -
13-methyl-tetra-decanoyl-ACPmalonyl-[acyl-carrier-protein] C-acyltransferase (decarboxylating) | 13-methyl-tetra-decanoyl-ACP + H+ + Malonyl-[acyl-carrier protein] => 15-methyl-3-oxo-hexa-decanoyl-ACP + acyl carrier protein + CO2 | cytoplasm | 2.3.1.41 | - | -
15-methyl-3-oxo-hexa-decanoyl-ACPNADP+ oxidoreductase | 15-methyl-3-oxo-hexa-decanoyl-ACP + H+ + NADPH <=> 15-methyl-3-hydroxy-hexa-decanoyl-ACP + NADP+ | cytoplasm | 1.1.1.100 | - | -
15-methyl-3-hydroxy-hexa-decanoyl-ACP hydro-lyase | 15-methyl-3-hydroxy-hexa-decanoyl-ACP => 15-methyl-trans-hexa-dec-2-enoyl-ACP + H2O | cytoplasm | 4.2.1.59 | - | -
15mtpalm2eACP[c][e]:nad[c]P+ oxidoreductase (A-specific) | 15-methyl-trans-hexa-dec-2-enoyl-ACP + H+ + NADPH => 15-methyl-hexa-decanoyl-ACP + NADP+ | cytoplasm | 1.3.1.10 | - | -
3-methylbutanoyl-ACPmalonyl-[acyl-carrier-protein] C-acyltransferase (decarboxylating) | 3-methylbutanoyl-ACP,isovaleryl-ACP + H+ + Malonyl-[acyl-carrier protein] => 5-methyl-3-oxo-hexanoyl-ACP + acyl carrier protein + CO2 | cytoplasm | 2.3.1.41 | - | -
5-methyl-3-oxo-hexanoyl-ACPNADP+ oxidoreductase | 5-methyl-3-oxo-hexanoyl-ACP + H+ + NADPH <=> 5-methyl-3-hydroxy-hexanoyl-ACP + NADP+ | cytoplasm | 1.1.1.100 | - | -
5-methyl-3-hydroxy-hexanoyl-ACP hydro-lyase | 5-methyl-3-hydroxy-hexanoyl-ACP => 5-methyl-trans-hex-2-enoyl-ACP + H2O | cytoplasm | 4.2.1.59 | - | -
5-methyl-trans-hex-2-enoyl-ACPNAD+ oxidoreductase (A-specific) | 5-methyl-trans-hex-2-enoyl-ACP + H+ + NADH => 5-methyl-hexanoyl-ACP + NAD+ | cytoplasm | 1.3.1.9 | - | -
5-methyl-hexanoyl-ACPmalonyl-[acyl-carrier-protein] C-acyltransferase (decarboxylating) | 5-methyl-hexanoyl-ACP + H+ + Malonyl-[acyl-carrier protein] => 7-methyl-3-oxo-octanoyl-ACP + acyl carrier protein + CO2 | cytoplasm | 2.3.1.41 | - | -
7-methyl-3-oxo-octanoyl-ACPNADP+ oxidoreductase | 7-methyl-3-oxo-octanoyl-ACP + H+ + NADPH <=> 7-methyl-3-hydroxy-octanoyl-ACP + NADP+ | cytoplasm | 1.1.1.100 | - | -
7-methyl-3-hydroxy-octanoyl-ACP hydro-lyase | 7-methyl-3-hydroxy-octanoyl-ACP => 7-methyl-trans-oct-2-enoyl-ACP + H2O | cytoplasm | 4.2.1.59 | - | -
7-methyl-trans-oct-2-enoyl-ACPNAD+ oxidoreductase (A-specific) | 7-methyl-trans-oct-2-enoyl-ACP + H+ + NADH => 7-methyl-octanoyl-ACP + NAD+ | cytoplasm | 1.3.1.9 | - | -
7-methyl-octanoyl-ACPmalonyl-[acyl-carrier-protein] C-acyltransferase (decarboxylating) | 7-methyl-octanoyl-ACP + H+ + Malonyl-[acyl-carrier protein] => 9-methyl-3-oxo-decanoyl-ACP + acyl carrier protein + CO2 | cytoplasm | 2.3.1.41 | - | -
9-methyl-3-oxo-decanoyl-ACPNADP+ oxidoreductase | 9-methyl-3-oxo-decanoyl-ACP + H+ + NADPH <=> 9-methyl-3-hydroxy-decanoyl-ACP + NADP+ | cytoplasm | 1.1.1.100 | - | -
9-methyl-3-hydroxy-decanoyl-ACP hydro-lyase | 9-methyl-3-hydroxy-decanoyl-ACP => 9-methyl-trans-dec-2-enoyl-ACP + H2O | cytoplasm | 4.2.1.59 | - | -
9-methyl-trans-dec-2-enoyl-ACPNAD+ oxidoreductase (A-specific) | 9-methyl-trans-dec-2-enoyl-ACP + H+ + NADH => 9-methyl-decanoyl-ACP + NAD+ | cytoplasm | 1.3.1.9 | - | -
9-methyl-decanoyl-ACPmalonyl-[acyl-carrier-protein] C-acyltransferase (decarboxylating) | 9-methyl-decanoyl-ACP + H+ + Malonyl-[acyl-carrier protein] => 11-methyl-3-oxo-dodecanoyl-ACP + acyl carrier protein + CO2 | cytoplasm | 2.3.1.41 | - | -
11-methyl-3-oxo-dodecanoyl-ACPNADP+ oxidoreductase | 11-methyl-3-oxo-dodecanoyl-ACP + H+ + NADPH <=> 11-methyl-3-hydroxy-dodecanoyl-ACP + NADP+ | cytoplasm | 1.1.1.100 | - | -
11-methyl-3-hydroxy-dodecanoyl-ACP hydro-lyase | 11-methyl-3-hydroxy-dodecanoyl-ACP => 11-methyl-trans-dodec-2-enoyl-ACP + H2O | cytoplasm | 4.2.1.59 | - | -
11-methyl-trans-dodec-2-enoyl-ACPNAD+ oxidoreductase (A-specific) | 11-methyl-trans-dodec-2-enoyl-ACP + H+ + NADH => 11-methyl-dodecanoyl-ACP + NAD+ | cytoplasm | 1.3.1.9 | - | -
4-methyl-3-oxo-hexanoyl-ACPmalonyl-[acyl-carrier-protein] C-acyltransferase (decarboxylating) | 2-methylbutanoyl-ACP,2-methylbutyryl-ACP + H+ + Malonyl-[acyl-carrier protein] => 4-methyl-3-oxo-hexanoyl-ACP + acyl carrier protein + CO2 | cytoplasm | 2.3.1.41 | - | -
4-methyl-3-oxo-hexanoyl-ACPNADP+ oxidoreductase | 4-methyl-3-oxo-hexanoyl-ACP + H+ + NADPH <=> 4-methyl-3-hydroxy-hexanoyl-ACP + NADP+ | cytoplasm | 1.1.1.100 | - | -
4-methyl-3-hydroxy-hexanoyl-ACP hydro-lyase | 4-methyl-3-hydroxy-hexanoyl-ACP => 4-methyl-trans-hex-2-enoyl-ACP + H2O | cytoplasm | 4.2.1.59 | - | -
4mthex2eACP[c][e]:nad[c]P+ oxidoreductase (A-specific) | 4-methyl-trans-hex-2-enoyl-ACP + H+ + NADPH => 4-methyl-hexanoyl-ACP + NADP+ | cytoplasm | 1.3.1.10 | - | -
4-methyl-hexanoyl-ACPmalonyl-[acyl-carrier-protein] C-acyltransferase (decarboxylating) | 4-methyl-hexanoyl-ACP + H+ + Malonyl-[acyl-carrier protein] => 6-methyl-3-oxo-octanoyl-ACP + acyl carrier protein + CO2 | cytoplasm | 2.3.1.41 | - | -
6-methyl-3-oxo-octanoyl-ACPNADP+ oxidoreductase | 6-methyl-3-oxo-octanoyl-ACP + H+ + NADPH <=> 6-methyl-3-hydroxy-octanoyl-ACP + NADP+ | cytoplasm | 1.1.1.100 | - | -
6-methyl-3-hydroxy-octanoyl-ACP hydro-lyase | 6-methyl-3-hydroxy-octanoyl-ACP => 6-methyl-trans-oct-2-enoyl-ACP + H2O | cytoplasm | 4.2.1.59 | - | -
6-methyl-trans-oct-2-enoyl-ACPNAD+ oxidoreductase (A-specific) | 6-methyl-trans-oct-2-enoyl-ACP + H+ + NADH => 6-methyl-octanoyl-ACP + NAD+ | cytoplasm | 1.3.1.9 | - | -
6-methyl-octanoyl-ACPmalonyl-[acyl-carrier-protein] C-acyltransferase (decarboxylating) | 6-methyl-octanoyl-ACP + H+ + Malonyl-[acyl-carrier protein] => 8-methyl-3-oxo-decanoyl-ACP + acyl carrier protein + CO2 | cytoplasm | 2.3.1.41 | - | -
8-methyl-3-oxo-decanoyl-ACPNADP+ oxidoreductase | 8-methyl-3-oxo-decanoyl-ACP + H+ + NADPH <=> 8-methyl-3-hydroxy-decanoyl-ACP + NADP+ | cytoplasm | 1.1.1.100 | - | -
8-methyl-3-hydroxy-decanoyl-ACP hydro-lyase | 8-methyl-3-hydroxy-decanoyl-ACP => 8-methyl-trans-dec-2-enoyl-ACP + H2O | cytoplasm | 4.2.1.59 | - | -
8-methyl-trans-dec-2-enoyl-ACPNAD+ oxidoreductase (A-specific) | 8-methyl-trans-dec-2-enoyl-ACP + H+ + NADH => 8-methyl-decanoyl-ACP + NAD+ | cytoplasm | 1.3.1.9 | - | -
8-methyl-decanoyl-ACPmalonyl-[acyl-carrier-protein] C-acyltransferase (decarboxylating) | 8-methyl-decanoyl-ACP + H+ + Malonyl-[acyl-carrier protein] => 10-methyl-3-oxo-dodecanoyl-ACP + acyl carrier protein + CO2 | cytoplasm | 2.3.1.41 | - | -
10-methyl-3-oxo-dodecanoyl-ACPNADP+ oxidoreductase | 10-methyl-3-oxo-dodecanoyl-ACP + H+ + NADPH <=> 10-methyl-3-hydroxy-dodecanoyl-ACP + NADP+ | cytoplasm | 1.1.1.100 | - | -

Subsystem: Fatty acid synthesis